A KEGG organism pathway
Organism: Sciurus carolinensis (gray squirrel) (Eukaryotes > Animals > Mammals > Rodents)
Genes are placed on KEGG's reference pathway by orthology. The organism may not use every step.

[Interactions and regulation (reference wiring, genes placed by orthology)]
* Abl1/Bcr activates Grb2 and 124980612 [STAT5A]/124979870 [STAT5B].
* Abl1/Bcr activates the complex of Crk/Crkl + Cbl and Shc1 group (Shc1, Shc2, Shc3, Shc4) by phosphorylation.
* Abl1/Bcr acts indirectly on Myc.
* The complex of Crk/Crkl + Cbl activates Pik3cd group (Pik3cd, Pik3cb, Pik3ca, Pik3r2, Pik3r1).
* Pik3cd group is linked to Akt3/Akt2/Akt1 via Phosphatidylinositol-3,4,5-trisphosphate.
* Akt3/Akt2/Akt1 activates Chuk/Ikbkb/Ikbkg and Mdm2/124971738 [MDM2] by phosphorylation.
* Akt3/Akt2/Akt1 inhibits Bad and Cdkn1b by phosphorylation.
* Bad inhibits Bcl2l1.
* Chuk/Ikbkb/Ikbkg phosphorylates Nfkbia.
* Mdm2/124971738 [MDM2] inhibits Tp53.
* Grb2 activates Gab2/124973074 [GAB2] and Sos1/Sos2/124974041 [SOS].
* Gab2/124973074 [GAB2] activates Pik3cd group and Ptpn11.
* Sos1/Sos2/124974041 [SOS] activates Hras group (Hras, Kras, Nras, 124991017 [KRAS]).
* Hras group activates Braf/Raf1/Araf.
* Braf/Raf1/Araf activates Map2k1/Map2k2 by phosphorylation.
* Map2k1/Map2k2 activates Mapk3/Mapk1 by phosphorylation.
* 124980612 [STAT5A]/124979870 [STAT5B] induces expression of Bcl2l1.
* Nfkb1/Rela dissociates from Nfkbia.
* 124964288 [CDKN2A] has lost its interaction with Mdm2/124971738 [MDM2].
* Tp53 induces expression of Cdkn1a.
* Cdkn1a inhibits the complex of Cdk4/Cdk6 + Ccnd1.
* The complex of Cdk4/Cdk6 + Ccnd1 phosphorylates Rb1.
* 124964288 [CDKN2A] has lost its interaction with the complex of Cdk4/Cdk6 + Ccnd1.
* Tp53 has lost its interaction with Cdkn1a, Gadd45g/Gadd45b/Gadd45a, Bax, Bak1/124974602 [BAK]/124988289 [BAK], Ddb2 and Polk.
* E2f1/E2f2/E2f3 dissociates from Rb1.
* Tgfb1/Tgfb2/Tgfb3 activates the complex of Tgfbr2 + Tgfbr1.
* The complex of Tgfbr2 + Tgfbr1 activates Smad3 by phosphorylation.
* Smad4 binds Smad3.
* Mecom activates the complex of Hdac1/Hdac2 + Ctbp2/Ctbp1.
* Mecom/Runx1 activates the complex of Hdac1/Hdac2 + Ctbp2/Ctbp1.

[Genes]
* Pik3cd (124963509): phosphatidylinositol 4,5-bisphosphate 3-kinase catalytic subunit delta isoform isoform X1 [K00922; EC 2.7.1.153]
* Pik3cb (124993166): phosphatidylinositol 4,5-bisphosphate 3-kinase catalytic subunit beta isoform [K00922; EC 2.7.1.153]
* Pik3ca (124993330): phosphatidylinositol 4,5-bisphosphate 3-kinase catalytic subunit alpha isoform [K00922; EC 2.7.1.153]
* Cdk4 (124983907): cyclin-dependent kinase 4 [K02089; EC 2.7.11.22]
* Cdk6 (124990984): cyclin-dependent kinase 6 [K02091; EC 2.7.11.22]
* Bad (124958534): Bcl-2-antagonist of cell death [K02158]
* Bax (124966672): apoptosis regulator BAX [K02159]
* Nfkb1 (124994613): nuclear factor NF-kappa-B p105 subunit [K02580]
* Pik3r2 (124968815): phosphatidylinositol 3-kinase regulatory subunit beta [K02649]
* Pik3r1 (124986648): phosphatidylinositol 3-kinase regulatory subunit alpha isoform X1 [K02649]
* Hras (124958599): GTPase HRas isoform X1 [K02833]
* Sos1 (124963384): son of sevenless [K03099]
* 124974041: son of sevenless [K03099]
* Sos2 (124977045): son of sevenless [K03099]
* Polk (124986876): DNA polymerase kappa-like isoform X1 [K03511; EC 2.7.7.7]
* Grb2 (124980188): growth factor receptor-bound protein 2 [K04364]
* Braf (124990234): LOW QUALITY PROTEIN: serine/threonine-protein kinase B-raf-like [K04365; EC 2.7.11.1]
* Raf1 (124971006): RAF proto-oncogene serine/threonine-protein kinase isoform X1 [K04366; EC 2.7.11.1]
* Map2k1 (124977990): dual specificity mitogen-activated protein kinase kinase 1 [K04368; EC 2.7.12.2]
* Map2k2 (124969568): dual specificity mitogen-activated protein kinase kinase 2 [K04369; EC 2.7.12.2]
* Mapk3 (124970294): mitogen-activated protein kinase 3 [K04371; EC 2.7.11.24]
* Mapk1 (124990635): LOW QUALITY PROTEIN: mitogen-activated protein kinase 1-like [K04371; EC 2.7.11.24]
* Myc (124965808): Myc proto-oncogene protein [K04377]
* Tgfbr2 (124968435): TGF-beta receptor type-2 [K04388; EC 2.7.11.30]
* Gadd45g (124965544): growth arrest and DNA damage-inducible protein GADD45 gamma [K04402]
* Gadd45b (124968653): growth arrest and DNA damage-inducible protein GADD45 beta isoform X1 [K04402]
* Gadd45a (124987492): growth arrest and DNA damage-inducible protein GADD45 alpha [K04402]
* Crk (124980118): C-crk adapter molecule crk [K04438]
* Crkl (124991190): C-crk adapter molecule crk [K04438]
* Tp53 (124980281): cellular tumor antigen p53 [K04451]
* Akt3 (124962260): LOW QUALITY PROTEIN: RAC-gamma serine/threonine-protein kinase-like [K04456; EC 2.7.11.1]
* Akt2 (124966582): RAC-beta serine/threonine-protein kinase [K04456; EC 2.7.11.1]
* Akt1 (124976076): RAC-alpha serine/threonine-protein kinase [K04456; EC 2.7.11.1]
* Mecom (124992923): histone-lysine N-methyltransferase MECOM isoform X1 [K04462; EC 2.1.1.367]
* Chuk (124985256): inhibitor of nuclear factor kappa-B kinase subunit alpha isoform X1 [K04467; EC 2.7.11.10]
* Ctbp2 (124985845): C-terminal-binding protein 2 isoform X1 [K04496; EC 1.1.1.428]
* Ctbp1 (124994884): C-terminal-binding protein 1 isoform X1 [K04496; EC 1.1.1.428]
* Smad4 (124965442): mothers against decapentaplegic homolog 4 [K04501]
* Ccnd1 (124958520): G1/S-specific cyclin-D1 [K04503]
* Bcl2l1 (124976128): bcl-2-like protein 1 isoform X1 [K04570]
* Tgfbr1 (124964432): TGF-beta receptor type-1 isoform X1 [K04674; EC 2.7.11.30]
* Cbl (124958961): LOW QUALITY PROTEIN: E3 ubiquitin-protein ligase CBL-like [K04707; EC 2.3.2.27]
* Nfkbia (124978214): NF-kappa-B inhibitor alpha [K04734]
* Rela (124960546): transcription factor p65 [K04735]
* Hdac1 (124960595): histone deacetylase 1 [K06067; EC 3.5.1.98]
* Hdac2 (124988795): histone deacetylase 2 [K06067; EC 3.5.1.98]
* Shc1 (124982298): SHC-transforming protein 1 [K06279]
* Rb1 (124985088): retinoblastoma-associated protein isoform X1 [K06618]
* Abl1 (124965033): tyrosine-protein kinase ABL1 isoform X1 [K06619; EC 2.7.10.2]
* E2f3 (124988927): transcription factor E2F3 [K06620]
* 124964288: cyclin-dependent kinase inhibitor 2A [K06621]
* Cdkn1b (124983239): cyclin-dependent kinase inhibitor 1B [K06624]
* Cdkn1a (124989493): cyclin-dependent kinase inhibitor 1A [K06625]
* 124971738: E3 ubiquitin-protein ligase Mdm2-like [K06643; EC 2.3.2.27]
* Mdm2 (124983594): E3 ubiquitin-protein ligase Mdm2 isoform X1 [K06643; EC 2.3.2.27]
* Ikbkb (124983354): inhibitor of nuclear factor kappa-B kinase subunit beta isoform X1 [K07209; EC 2.7.11.10]
* Ikbkg (124971778): inhibitor of nuclear factor kappa-B kinase subunit gamma [K07210]
* Ptpn11 (124990645): tyrosine-protein phosphatase non-receptor type 11 isoform X1 [K07293; EC 3.1.3.48]
* Kras (124982118): GTPase KRas isoform X1 [K07827]
* 124991017: GTPase KRas-like [K07827]
* Nras (124962389): GTPase NRas [K07828]
* Gab2 (124960478): GRB2-associated-binding protein 2 isoform X1 [K08091]
* 124973074: GRB2-associated-binding protein 2-like [K08091]
* Runx1 (124992488): runt-related transcription factor 1 [K08367]
* Araf (124971762): serine/threonine-protein kinase A-Raf [K08845; EC 2.7.11.1]
* Bcr (124990246): breakpoint cluster region protein [K08878; EC 2.7.11.1]
* E2f2 (124990231): transcription factor E2F2 [K09389]
* Ddb2 (124960240): DNA damage-binding protein 2 [K10140]
* 124980612: signal transducer and activator of transcription 5A [K11223]
* 124979870: signal transducer and activator of transcription 5B [K11224]
* Tgfb1 (124967085): transforming growth factor beta-1 proprotein isoform X1 [K13375]
* Tgfb2 (124962328): transforming growth factor beta-2 [K13376]
* Tgfb3 (124977343): transforming growth factor beta-3 [K13377]
* 124974602: bcl-2 homologous antagonist/killer-like [K14021]
* 124988289: bcl-2 homologous antagonist/killer-like [K14021]
* Bak1 (124988679): bcl-2 homologous antagonist/killer [K14021]
* Shc2 (124975378): SHC-transforming protein 2 [K17447]
* Shc3 (124965516): SHC-transforming protein 3 [K17448]
* Shc4 (124978227): SHC-transforming protein 4 [K17449]
* E2f1 (124977154): transcription factor E2F1 [K17454]
* Smad3 (124973148): mothers against decapentaplegic homolog 3 [K23605]

The pathway described above: Chronic myeloid leukemia - Sciurus carolinensis (gray squirrel)
KEGG pathway ncar05220
Class: Human Diseases > Cancer: specific types

Chronic myeloid leukemia (CML) is a clonal myeloproliferative disorder of a pluripotent stem cell. The natural history of CML has a triphasic clinical course comprising of an initial chronic phase (CP), which is characterized by expansion of functionally normal myeloid cells, followed by an accelerated phase (AP) and finally a more aggressive blast phase (BP), with loss of terminal differentiation capacity. On the cellular level, CML is associated with a specific chromosome abnormality, the t(9; 22) reciprocal translocation that forms the Philadelphia (Ph) chromosome. The Ph chromosome is the result of a molecular rearrangement between the c-ABL proto-oncogene on chromosome 9 and the BCR (breakpoint cluster region) gene on chromosome 22. The BCR/ABL fusion gene encodes p210 BCR/ABL, an oncoprotein, which, unlike the normal p145 c-Abl, has constitutive tyrosine kinase activity and is predominantly localized in the cytoplasm. While fusion of c-ABL and BCR is believed to be the primary cause of the chronic phase of CML, progression to blast crisis requires other molecular changes. Common secondary abnormalities include mutations in TP53, RB, and p16/INK4A, or overexpression of genes such as EVI1. Additional chromosome translocations are also observed,such as t(3;21)(q26;q22), which generates AML1-EVI1.
